A KEGG organism pathway
Organism: Cohnella herbarum (Prokaryotes > Bacteria > Bacilli > Cohnella)
The steps and any description are KEGG's general ones. This genome's genes are matched to them by orthology.

Reaction sequence 1:
(1) L-Aspartate => 4-Phospho-L-aspartate. ATP + L-Aspartate <=> ADP + 4-Phospho-L-aspartate (R00480, EC 2.7.2.4). Catalysed by aspartate kinase: HH215_03180, dapG (HH215_09135).
(2) 4-Phospho-L-aspartate => L-Aspartate 4-semialdehyde. L-Aspartate 4-semialdehyde + Orthophosphate + NADP+ <=> 4-Phospho-L-aspartate + NADPH + H+ (R02291, EC 1.2.1.11). Catalysed by aspartate-semialdehyde dehydrogenase: asd (HH215_07425).
(3) L-Aspartate 4-semialdehyde => (2S,4S)-4-Hydroxy-2,3,4,5-tetrahydrodipicolinate. L-Aspartate 4-semialdehyde + Pyruvate <=> (2S,4S)-4-Hydroxy-2,3,4,5-tetrahydrodipicolinate + H2O (R10147, EC 4.3.3.7). Catalysed by 4-hydroxy-tetrahydrodipicolinate synthase: HH215_16100, dapA (HH215_09130).
(4) (2S,4S)-4-Hydroxy-2,3,4,5-tetrahydrodipicolinate => 2,3,4,5-Tetrahydrodipicolinate. 2,3,4,5-Tetrahydrodipicolinate + NAD+ + H2O <=> (2S,4S)-4-Hydroxy-2,3,4,5-tetrahydrodipicolinate + NADH + H+ (R04198, EC 1.17.1.8). Catalysed by 4-hydroxy-tetrahydrodipicolinate reductase: HH215_04105. Alternatively: 2,3,4,5-Tetrahydrodipicolinate + NADP+ + H2O <=> (2S,4S)-4-Hydroxy-2,3,4,5-tetrahydrodipicolinate + NADPH + H+ (R04199, EC 1.17.1.8). Catalysed by 4-hydroxy-tetrahydrodipicolinate reductase: HH215_04105.
(5) 2,3,4,5-Tetrahydrodipicolinate <=> LL-2,6-Diaminoheptanedioate. LL-2,6-Diaminoheptanedioate + 2-Oxoglutarate <=> 2,3,4,5-Tetrahydrodipicolinate + L-Glutamate + H2O (R07613, EC 2.6.1.83). Catalysed by LL-diaminopimelate aminotransferase: HH215_33230, HH215_10530.
(6) LL-2,6-Diaminoheptanedioate <=> meso-2,6-Diaminoheptanedioate (R02735, EC 5.1.1.7). Catalysed by diaminopimelate epimerase: HH215_09980.
(7) meso-2,6-Diaminoheptanedioate => L-Lysine. meso-2,6-Diaminoheptanedioate <=> L-Lysine + CO2 (R00451, EC 4.1.1.20). Catalysed by diaminopimelate decarboxylase: lysA (HH215_03610).

Reaction sequence 2 (genes listed for only part of it):
(1) L-Aspartate => 4-Phospho-L-aspartate. Reaction R00480 (HH215_03180, dapG), as in step 1 of reaction sequence 1.
(2) 4-Phospho-L-aspartate => L-Aspartate 4-semialdehyde. Reaction R02291 (asd), as in step 2 of reaction sequence 1.
(3) L-Aspartate 4-semialdehyde => (2S,4S)-4-Hydroxy-2,3,4,5-tetrahydrodipicolinate. Reaction R10147 (HH215_16100, dapA), as in step 3 of reaction sequence 1.
(4) (2S,4S)-4-Hydroxy-2,3,4,5-tetrahydrodipicolinate => 2,3,4,5-Tetrahydrodipicolinate. Reaction R04198 (HH215_04105), as in step 4 of reaction sequence 1. Alternatively: Reaction R04199 (HH215_04105), as in step 4 of reaction sequence 1.
(5) 2,3,4,5-Tetrahydrodipicolinate => N-Succinyl-2-L-amino-6-oxoheptanedioate. Reaction R04365. No gene is listed for this step.
(6) N-Succinyl-2-L-amino-6-oxoheptanedioate <=> N-Succinyl-LL-2,6-diaminoheptanedioate. N-Succinyl-LL-2,6-diaminoheptanedioate + 2-Oxoglutarate <=> N-Succinyl-2-L-amino-6-oxoheptanedioate + L-Glutamate (R04475, EC 2.6.1.17). Catalysed by acetylornithine/N-succinyldiaminopimelate aminotransferase: HH215_19750.
(7) N-Succinyl-LL-2,6-diaminoheptanedioate => LL-2,6-Diaminoheptanedioate. N-Succinyl-LL-2,6-diaminoheptanedioate + H2O <=> Succinate + LL-2,6-Diaminoheptanedioate (R02734, EC 3.5.1.18). Catalysed by succinyl-diaminopimelate desuccinylase: HH215_21080.
(8) LL-2,6-Diaminoheptanedioate <=> meso-2,6-Diaminoheptanedioate. Reaction R02735 (HH215_09980), as in step 6 of reaction sequence 1.
(9) meso-2,6-Diaminoheptanedioate => L-Lysine. Reaction R00451 (lysA), as in step 7 of reaction sequence 1.

Further reactions:
* 2-Oxoadipate <=> L-2-Aminoadipate. L-2-Aminoadipate + 2-Oxoglutarate <=> 2-Oxoadipate + L-Glutamate (R01939, EC 2.6.1.39). Catalysed by 2-aminoadipate transaminase: HH215_32975.
* L-2-Amino-6-oxoheptanedioate <=> meso-2,6-Diaminoheptanedioate. meso-2,6-Diaminoheptanedioate + NADP+ + H2O <=> L-2-Amino-6-oxoheptanedioate + Ammonia + NADPH + H+ (R02755, EC 1.4.1.16). Catalysed by diaminopimelate dehydrogenase: HH215_19600.
* meso-2,6-Diaminoheptanedioate => UDP-N-acetylmuramoyl-L-alanyl-gamma-D-glutamyl-meso-2,6-diaminopimelate. ATP + UDP-N-acetylmuramoyl-L-alanyl-D-glutamate + meso-2,6-Diaminoheptanedioate <=> ADP + Orthophosphate + UDP-N-acetylmuramoyl-L-alanyl-gamma-D-glutamyl-meso-2,6-diaminopimelate (R02788, EC 6.3.2.13). Catalysed by UDP-N-acetylmuramoyl-L-alanyl-D-glutamate--2,6-diaminopimelate ligase: HH215_10665.
* UDP-N-acetylmuramoyl-L-alanyl-gamma-D-glutamyl-meso-2,6-diaminopimelate => UDP-N-acetylmuramoyl-L-alanyl-D-glutamyl-6-carboxy-L-lysyl-D-alanyl-D-alanine. ATP + UDP-N-acetylmuramoyl-L-alanyl-gamma-D-glutamyl-meso-2,6-diaminopimelate + D-Alanyl-D-alanine <=> ADP + Orthophosphate + UDP-N-acetylmuramoyl-L-alanyl-D-glutamyl-6-carboxy-L-lysyl-D-alanyl-D-alanine (R04617, EC 6.3.2.10). Catalysed by UDP-N-acetylmuramoyl-tripeptide--D-alanyl-D-alanine ligase: HH215_10660.
* L-Homoserine <=> L-Aspartate 4-semialdehyde. L-Homoserine + NAD+ <=> L-Aspartate 4-semialdehyde + NADH + H+ (R01773, EC 1.1.1.3). Catalysed by homoserine dehydrogenase: HH215_00505.
* L-Homoserine <=> L-Aspartate 4-semialdehyde. L-Homoserine + NADP+ <=> L-Aspartate 4-semialdehyde + NADPH + H+ (R01775, EC 1.1.1.3). Catalysed by homoserine dehydrogenase: HH215_00505.

Compounds on the reference map, across all species:
Acetyl-CoA; 2-Oxoglutarate; L-Lysine; L-Aspartate; L-Homoserine; 2-Oxoadipate; L-Aspartate 4-semialdehyde; N6-(L-1,3-Dicarboxypropyl)-L-lysine; LL-2,6-Diaminoheptanedioate; meso-2,6-Diaminoheptanedioate; L-2-Aminoadipate; (R)-2-Hydroxybutane-1,2,4-tricarboxylate; 4-Phospho-L-aspartate; L-2-Amino-6-oxoheptanedioate; 2,3,4,5-Tetrahydrodipicolinate; (Z)-But-1-ene-1,2,4-tricarboxylate; L-2-Aminoadipate 6-semialdehyde; N6-Acetyl-LL-2,6-diaminoheptanedioate; N-Succinyl-LL-2,6-diaminoheptanedioate; N-Succinyl-2-L-amino-6-oxoheptanedioate; UDP-N-acetylmuramoyl-L-alanyl-gamma-D-glutamyl-meso-2,6-diaminopimelate; UDP-N-acetylmuramoyl-L-alanyl-D-glutamyl-6-carboxy-L-lysyl-D-alanyl-D-alanine; alpha-Aminoadipoyl-S-acyl enzyme; N-Acetyl-L-2-amino-6-oxopimelate; L-2-Aminoadipate adenylate; Homoisocitrate; L-Pyrrolysine; LysW-gamma-L-alpha-aminoadipate; LysW-gamma-L-alpha-aminoadipyl 6-phosphate; LysW-gamma-L-alpha-aminoadipate 6-semialdehyde; LysW-gamma-L-lysine; (2S,4S)-4-Hydroxy-2,3,4,5-tetrahydrodipicolinate; (2R,3R)-3-Methylornithine; (2R,3R)-3-Methylornithinyl-N6-lysine; (2R,3R)-3-Methylglutamyl-5-semialdehyde-N6-lysine

This pathway is Lysine biosynthesis - Cohnella herbarum.
KEGG pathway cheb00300
Class: Metabolism > Amino acid metabolism

Modules complete in this genome:
* Lysine biosynthesis, DAP dehydrogenase pathway, aspartate => lysine (M00526)
* Lysine biosynthesis, DAP aminotransferase pathway, aspartate => lysine (M00527)

Related pathways:
* Glycolysis / Gluconeogenesis; Citrate cycle (TCA cycle); Alanine, aspartate and glutamate metabolism; Glycine, serine and threonine metabolism; Lysine degradation; Peptidoglycan biosynthesis; Pyruvate metabolism
